A KEGG organism pathway
Organism: Mycolicibacterium gilvum PYR-GCK (Prokaryotes > Bacteria > Actinomycetota > Mycolicibacterium)
The steps and any description are KEGG's general ones. This genome's genes are matched to them by orthology.

[Reactions]
* di-trans,poly-cis-Undecaprenyl diphosphate => di-trans,poly-cis-Undecaprenyl phosphate. di-trans,poly-cis-Undecaprenyl diphosphate + H2O <=> di-trans,poly-cis-Undecaprenyl phosphate + Orthophosphate (R05627, EC 3.6.1.27). Catalysed by undecaprenyl-diphosphatase: Mflv_3043.
* UDP-N-acetyl-D-glucosamine + di-trans,poly-cis-Undecaprenyl phosphate => N-Acetyl-alpha-D-glucosaminyl-diphospho-ditrans,octacis-undecaprenol. UDP-N-acetyl-D-glucosamine + di-trans,poly-cis-Undecaprenyl phosphate <=> N-Acetyl-alpha-D-glucosaminyl-diphospho-ditrans,octacis-undecaprenol + UMP (R12859, EC 2.7.8.33). Catalysed by UDP-GlcNAc:undecaprenyl-phosphate/decaprenyl-phosphate GlcNAc-1-phosphate transferase: Mflv_2310.
* N-Acetyl-alpha-D-glucosaminyl-diphospho-ditrans,octacis-undecaprenol + UDP-N-acetyl-D-mannosamine => N-Acetyl-beta-D-mannosaminyl-(1->4)-N-acetyl-alpha-D-glucosaminyl-diphospho-ditrans,octacis-undecaprenol. UDP-N-acetyl-D-mannosamine + N-Acetyl-alpha-D-glucosaminyl-diphospho-ditrans,octacis-undecaprenol <=> N-Acetyl-beta-D-mannosaminyl-(1->4)-N-acetyl-alpha-D-glucosaminyl-diphospho-ditrans,octacis-undecaprenol + UDP (R06129, EC 2.4.1.187). Catalysed by N-acetylglucosaminyldiphosphoundecaprenol N-acetyl-beta-D-mannosaminyltransferase: Mflv_4758.

Name of this pathway: Teichoic acid biosynthesis - Mycolicibacterium gilvum PYR-GCK
KEGG pathway mgi00552
Class: Metabolism > Glycan biosynthesis and metabolism
